7-cyano-7-deazaguanine biosynthesis in Planococcus halocryophilus

Class: Purine metabolism. Proteins placed by automatic annotation (unreviewed entries).

Member: 6-carboxytetrahydropterin synthase (EC 4.1.2.50). Genes: BBI08_02185 (A0A1C7DML8)
  7,8-dihydroneopterin 3'-triphosphate + H2O = 6-carboxy-5,6,7,8-tetrahydropterin + triphosphate + acetaldehyde + 2 H(+) [RHEA:27966]
Member: 7-carboxy-7-deazaguanine synthase (EC 4.3.99.3). Genes: queE (BBI08_02180, A0A1C7DMU0)
  6-carboxy-5,6,7,8-tetrahydropterin + H(+) = 7-carboxy-7-carbaguanine + NH4(+) [RHEA:27974]
Member: 7-cyano-7-deazaguanine synthase (EC 6.3.4.20). Genes: queC (BBI08_02190, A0A1C7DMI5)
  7-carboxy-7-carbaguanine + NH4(+) + 2 ATP = 7-cyano-7-carbaguanine + 2 AMP + 2 diphosphate + 2 H(+) [RHEA:27982]
